Neisseria shayeganii DSM 22244

Carbohydrate-active enzymes of this genome, by CAZy family (locus or protein name [GenBank protein]).
Taxonomy ID: 607712
Lineage: cellular organisms; Bacteria; Pseudomonadati; Pseudomonadota; Betaproteobacteria; Neisseriales; Neisseriaceae; Neisseria
Glycoside Hydrolases (GH) in 10 proteins; GlycosylTransferases (GT) in 22 proteins; Carbohydrate Esterases (CE) in 3 proteins; Carbohydrate-Binding Modules (CBM) in 5 proteins

GH3 (1): H3L94_05250 (NagZ) [QMT41430.1]
GH20 (1): H3L94_08735 (fragment) [QMT41646.1]
GH23 (2): H3L94_06005 [QMT39439.1]; H3L94_05710 [QMT41614.1]
GH23+CBM50+CBM50+CBM50 (1): H3L94_04890 [QMT41365.1]
GH102 (1): H3L94_10585 [QMT40271.1]
GH103 (1): H3L94_00285 (MltB) [QMT40544.1]
GHnc (2): H3L94_10025 [QMT40170.1]; H3L94_07010 (MltG) [QMT39625.1]
GT2 (5): H3L94_03200 [QMT41059.1]; H3L94_01090 [QMT40693.1]; H3L94_06060 [QMT39450.1]; H3L94_00935 (PgaC) [QMT40667.1]; H3L94_02245 [QMT41575.1]
GT2+GT4 (1): H3L94_09900 [QMT41661.1]
GT4 (3): H3L94_06070 [QMT39452.1]; H3L94_01095 [QMT40694.1]; H3L94_01085 [QMT40692.1]
GT9 (2): H3L94_04785 (WaaF) [QMT41602.1]; H3L94_11645 (WaaC) [QMT40456.1]
GT19 (1): H3L94_10770 (LpxB) [QMT40305.1]
GT25 (1): H3L94_01060 [QMT40687.1]
GT28 (1): H3L94_01440 (MurG) [QMT40752.1]
GT30 (1): H3L94_08580 (WaaA) [QMT39913.1]
GT51 (2): H3L94_00365 (MtgA) [QMT41558.1]; H3L94_06560 [QMT39544.1]
GT104 (1): H3L94_00325 (EarP) [QMT40552.1]
GT119 (2): H3L94_01435 (FtsW) [QMT40751.1]; H3L94_07615 (RodA) [QMT39740.1]
GT129 (1): H3L94_06065 [QMT39451.1]
CE4 (1): H3L94_09780 (PuuE) [QMT40127.1]
CE4+GH153 (1): H3L94_06850 (PgaB) [QMT39599.1]
CE11 (1): H3L94_11655 [QMT40458.1]
CBM13 (1): H3L94_08590 [QMT39915.1]
CBM50 (3): H3L94_00370 [QMT40560.1]; H3L94_00085 [QMT40516.1]; H3L94_02355 [QMT40916.1]